Pentose phosphate pathway in Lachnellula cervina

Class: Carbohydrate degradation. Proteins placed by automatic annotation (unreviewed entries).

Sub-pathway: D-ribose 5-phosphate from D-ribulose 5-phosphate (non-oxidative stage)
Step 1 of 1: ribose-5-phosphate isomerase (EC 5.3.1.6). Genes: RKI1 (LCER1_G000468, A0A7D8YYD0)
  aldehydo-D-ribose 5-phosphate = D-ribulose 5-phosphate [RHEA:14657]

Sub-pathway: D-glyceraldehyde 3-phosphate and beta-D-fructose 6-phosphate from D-ribose 5-phosphate and D-xylulose 5-phosphate (non-oxidative stage)
Step 2 of 3: transaldolase (EC 2.2.1.2). Genes: LCER1_G006944 (A0A7D8YN98), tal (LCER1_G001884, A0A7D8YZK1)
  D-sedoheptulose 7-phosphate + D-glyceraldehyde 3-phosphate = D-erythrose 4-phosphate + beta-D-fructose 6-phosphate [RHEA:17053]

Sub-pathway: D-ribulose 5-phosphate from D-glucose 6-phosphate (oxidative stage)
Step 1 of 3: glucose-6-phosphate dehydrogenase (NADP(+)) (EC 1.1.1.49); glucose-6-phosphate dehydrogenase [NAD(P)(+)] (EC 1.1.1.363). Genes: gsdA (LCER1_G004571, A0A7D8Z0Q1)
  D-glucose 6-phosphate + NADP(+) = 6-phospho-D-glucono-1,5-lactone + NADPH + H(+) [RHEA:15841]
Step 3 of 3: phosphogluconate dehydrogenase (NADP(+)-dependent, decarboxylating) (EC 1.1.1.44). Genes: GND2 (LCER1_G007682, A0A7D8YIZ9)
  6-phospho-D-gluconate + NADP(+) = D-ribulose 5-phosphate + CO2 + NADPH [RHEA:10116]

Sub-pathway: D-xylulose 5-phosphate from D-ribulose 5-phosphate (non-oxidative stage)
Step 1 of 1: ribulose-phosphate 3-epimerase (EC 5.1.3.1). Genes: RPE1 (LCER1_G008751, A0A7D8UKR9)
  D-ribulose 5-phosphate = D-xylulose 5-phosphate [RHEA:13677]

Not placed at a step:
Other members. Genes: LCER1_G002891 (A0A7D8YRF9)
